# Protein biosynthesis > ribosome biogenesis > large ribosomal subunit (LSU) > LSU processome > pre-60S ribosomal subunit nuclear export > NOC export complexes > component NOC2

Organism: Sorghum bicolor
Source: MapMan bin assignment (PLAZA 5.0)

Genes assigned to this bin (3):
- LOC8065812 (nucleolar complex protein 2 homolog)
- Sobic.010G114100
- LOC8069281 (nucleolar complex protein 2 homolog)

Identifier: 17.1.2.2.2.1.2
Parent bin: Protein biosynthesis > ribosome biogenesis > large ribosomal subunit (LSU) > LSU processome > pre-60S ribosomal subunit nuclear export > NOC export complexes
